A KEGG organism pathway
Organism: Comamonas antarctica (Prokaryotes > Bacteria > Betaproteobacteria > Comamonas)
Derived from the reference map by orthology, which does not show that the pathway is active here.

## Reaction sequence 1
1. L-Serine <=> O-Acetyl-L-serine. L-Serine + Acetyl-CoA <=> O-Acetyl-L-serine + CoA (R00586, EC 2.3.1.30). Catalysed by serine O-acetyltransferase: cysE (HUK68_05720), HUK68_07360.
2. O-Acetyl-L-serine + Hydrogen sulfide => L-Cysteine. O-Acetyl-L-serine + Hydrogen sulfide <=> L-Cysteine + Acetate (R00897, EC 2.5.1.47). Catalysed by cysteine synthase: cysK (HUK68_02190).

## Reaction sequence 2 (genes listed for only part of it)
1. L-Aspartate => 4-Phospho-L-aspartate. ATP + L-Aspartate <=> ADP + 4-Phospho-L-aspartate (R00480, EC 2.7.2.4). Catalysed by aspartate kinase: HUK68_06345.
2. 4-Phospho-L-aspartate => L-Aspartate 4-semialdehyde. L-Aspartate 4-semialdehyde + Orthophosphate + NADP+ <=> 4-Phospho-L-aspartate + NADPH + H+ (R02291, EC 1.2.1.11). Catalysed by aspartate-semialdehyde dehydrogenase: asd (HUK68_14550).
3. L-Aspartate 4-semialdehyde <=> L-Homoserine. L-Homoserine + NAD+ <=> L-Aspartate 4-semialdehyde + NADH + H+ (R01773, EC 1.1.1.3). Catalysed by homoserine dehydrogenase: HUK68_14440. Alternatively: L-Homoserine + NADP+ <=> L-Aspartate 4-semialdehyde + NADPH + H+ (R01775, EC 1.1.1.3). Catalysed by homoserine dehydrogenase: HUK68_14440.
4. L-Homoserine <=> O-Succinyl-L-homoserine. Succinyl-CoA + L-Homoserine <=> CoA + O-Succinyl-L-homoserine (R01777, EC 2.3.1.46). Catalysed by homoserine O-acetyltransferase/O-succinyltransferase: HUK68_00115.
5. O-Succinyl-L-homoserine => L-Cystathionine. Reaction R03260. No gene is listed for this step.
6. From the product of step 3: L-Homoserine => O-Phospho-L-homoserine. Reaction R01771. No gene is listed for this step.
7. O-Phospho-L-homoserine => L-Cystathionine. Reaction R13363. No gene is listed for this step.
8. L-Cystathionine => L-Homocysteine. L-Cystathionine + H2O <=> L-Homocysteine + Ammonia + Pyruvate (R01286, EC 4.4.1.13). Catalysed by cysteine-S-conjugate beta-lyase: HUK68_09645, metC (HUK68_17700).
9. L-Homocysteine => L-Methionine. 5-Methyltetrahydrofolate + L-Homocysteine <=> Tetrahydrofolate + L-Methionine (R00946, EC 2.1.1.13). Catalysed by 5-methyltetrahydrofolate--homocysteine methyltransferase: metH (HUK68_18675), HUK68_18745.

## Reaction sequence 3 (genes listed for only part of it)
1. L-Methionine => S-Adenosyl-L-methionine. Orthophosphate + Diphosphate + S-Adenosyl-L-methionine <=> ATP + L-Methionine + H2O (R00177, EC 2.5.1.6). Catalysed by S-adenosylmethionine synthetase: HUK68_16120.
2. S-Adenosyl-L-methionine => S-Adenosyl-L-homocysteine. S-Adenosyl-L-methionine + DNA cytosine <=> S-Adenosyl-L-homocysteine + 5-Methylcytosine in DNA (R04858, EC 2.1.1.37). Catalysed by DNA (cytosine-5)-methyltransferase 1: dcm (HUK68_04625), HUK68_05265, HUK68_06720.
3. S-Adenosyl-L-homocysteine => L-Homocysteine. S-Adenosyl-L-homocysteine + H2O <=> Adenosine + L-Homocysteine (R00192, EC 3.13.2.1). Catalysed by adenosylhomocysteinase: HUK68_16795.
4. L-Serine + L-Homocysteine => L-Cystathionine. Reaction R01290. No gene is listed for this step.

## Further reactions
S-Adenosylmethioninamine => 5'-Methylthioadenosine. S-Adenosylmethioninamine + Putrescine <=> 5'-Methylthioadenosine + Spermidine (R01920, EC 2.5.1.16). Catalysed by spermidine synthase: HUK68_15195.
5'-Methylthioadenosine => 5-Methylthio-D-ribose. 5'-Methylthioadenosine + H2O <=> Adenine + 5-Methylthio-D-ribose (R01401, EC 3.2.2.9). Catalysed by adenosylhomocysteine nucleosidase: HUK68_00745.
5'-Methylthioadenosine => S-Methyl-5-thio-D-ribose 1-phosphate. 5'-Methylthioadenosine + Orthophosphate <=> Adenine + S-Methyl-5-thio-D-ribose 1-phosphate (R01402, EC 2.4.2.28). Catalysed by purine-nucleoside/S-methyl-5'-thioadenosine phosphorylase / adenosine deaminase: HUK68_09565.
4-Methylthio-2-oxobutanoic acid => L-Methionine. 4-Methylthio-2-oxobutanoic acid + L-Glutamate <=> L-Methionine + 2-Oxoglutarate (R07396, EC 2.6.1.57). Catalysed by aromatic-amino-acid transaminase: HUK68_08860.
S-Adenosyl-L-homocysteine => S-Ribosyl-L-homocysteine. S-Adenosyl-L-homocysteine + H2O <=> S-Ribosyl-L-homocysteine + Adenine (R00194, EC 3.2.2.9). Catalysed by adenosylhomocysteine nucleosidase: HUK68_00745.
Methanethiol => L-Methionine. O-Acetyl-L-homoserine + Methanethiol <=> L-Methionine + Acetate (R00651, EC 2.5.1.49). Catalysed by O-acetylhomoserine (thiol)-lyase: HUK68_13225, HUK68_13260.
L-Homoserine => O-Acetyl-L-homoserine. Acetyl-CoA + L-Homoserine <=> CoA + O-Acetyl-L-homoserine (R01776, EC 2.3.1.31). Catalysed by homoserine O-acetyltransferase/O-succinyltransferase: HUK68_00115.
O-Acetyl-L-homoserine => L-Homocysteine. O-Acetyl-L-homoserine + Hydrogen sulfide <=> L-Homocysteine + Acetate (R01287, EC 2.5.1.49). Catalysed by O-acetylhomoserine (thiol)-lyase: HUK68_13225, HUK68_13260.
O-Acetyl-L-homoserine => L-Homocysteine. O-Acetyl-L-homoserine + Thiosulfate + Thioredoxin + H+ <=> L-Homocysteine + Sulfite + Thioredoxin disulfide + Acetate (R02026). Catalysed by O-acetylhomoserine (thiol)-lyase: HUK68_13225, HUK68_13260.
2-Oxobutanoate <=> (S)-2-Aminobutanoate. (S)-2-Aminobutanoate + 2-Oxoglutarate <=> 2-Oxobutanoate + L-Glutamate (R10991, EC 2.6.1.42). Catalysed by branched-chain amino acid aminotransferase: HUK68_18340.
(S)-2-Aminobutanoate => gamma-L-Glutamyl-L-2-aminobutyrate. ATP + L-Glutamate + (S)-2-Aminobutanoate <=> ADP + Orthophosphate + gamma-L-Glutamyl-L-2-aminobutyrate (R10993, EC 6.3.2.2). Catalysed by glutamate---cysteine ligase: gshA (HUK68_00890), gshA (HUK68_06195).
gamma-L-Glutamyl-L-2-aminobutyrate => Ophthalmate. ATP + gamma-L-Glutamyl-L-2-aminobutyrate + Glycine <=> ADP + Orthophosphate + Ophthalmate (R10994, EC 6.3.2.3). Catalysed by glutathione synthase: gshB (HUK68_00905).
O-Succinyl-L-homoserine => L-Homocysteine. O-Succinyl-L-homoserine + Hydrogen sulfide <=> L-Homocysteine + Succinate (R01288, EC 2.5.1.-). Catalysed by O-succinylhomoserine sulfhydrylase: HUK68_07470.
L-Cysteine <=> Pyruvate. L-Cysteine + H2O <=> Hydrogen sulfide + Pyruvate + Ammonia (R00782, EC 4.4.1.13). Catalysed by cysteine-S-conjugate beta-lyase: HUK68_09645, metC.
3-Sulfino-L-alanine <=> L-Alanine + Sulfur dioxide (R00863, EC 4.1.1.12). Catalysed by aspartate 4-decarboxylase: HUK68_19395.
Mercaptopyruvate => Pyruvate. Mercaptopyruvate + Thioredoxin <=> Hydrogen sulfide + Pyruvate + Thioredoxin disulfide (R03105, EC 2.8.1.2). Catalysed by thiosulfate/3-mercaptopyruvate sulfurtransferase: HUK68_05560, HUK68_06575, HUK68_11540.
L-Cystine => Thiocysteine. L-Cystine + H2O <=> Pyruvate + Ammonia + Thiocysteine (R02408, EC 4.4.1.13). Catalysed by cysteine-S-conjugate beta-lyase: HUK68_09645, metC.
L-Serine => Dehydroalanine. L-Serine <=> Dehydroalanine + H2O (R00590, EC 4.3.1.17). Catalysed by L-serine dehydratase: HUK68_22790.
O-Phospho-L-serine <=> 3-Phosphonooxypyruvate. O-Phospho-L-serine + 2-Oxoglutarate <=> 3-Phosphonooxypyruvate + L-Glutamate (R04173, EC 2.6.1.52). Catalysed by phosphoserine aminotransferase: serC (HUK68_07680).
3-Phosphonooxypyruvate <=> 3-Phospho-D-glycerate. 3-Phospho-D-glycerate + NAD+ <=> 3-Phosphonooxypyruvate + NADH + H+ (R01513, EC 1.1.1.95). Catalysed by D-3-phosphoglycerate dehydrogenase / 2-oxoglutarate reductase: HUK68_08010, HUK68_09780, serA (HUK68_15380), HUK68_18425, HUK68_22520.
O-Phospho-L-serine => L-Cysteine. O-Phospho-L-serine + Hydrogen sulfide <=> L-Cysteine + Orthophosphate (R07274, EC 2.5.1.47). Catalysed by cysteine synthase: cysK.
O-Acetyl-L-serine => S-Sulfo-L-cysteine. O-Acetyl-L-serine + Thiosulfate <=> S-Sulfo-L-cysteine + Acetate (R03132, EC 2.5.1.144). Catalysed by S-sulfo-L-cysteine synthase (O-acetyl-L-serine-dependent): cysM (HUK68_05475).
(2R)-3-Sulfolactate <=> 3-Sulfopyruvate. (2R)-3-Sulfolactate + NAD+ <=> 3-Sulfopyruvate + NADH + H+ (R07136, EC 1.1.1.37). Catalysed by malate dehydrogenase: HUK68_05980.

## Compounds on the reference map, across all species
S-Adenosyl-L-methionine; S-Adenosyl-L-homocysteine; Pyruvate; L-Alanine; L-Aspartate; Glutathione; Sulfate; L-Serine; L-Methionine; Sulfite; L-Cysteine; 2-Oxobutanoate; L-Homocysteine; 5'-Methylthioadenosine; 3-Phospho-D-glycerate; L-Homoserine; Hydrogen sulfide; Methanethiol; L-Aspartate 4-semialdehyde; L-Cystine; L-Cysteate; 3-Sulfino-L-alanine; D-Cysteine; Mercaptopyruvate; O-Acetyl-L-serine; O-Phospho-L-serine; O-Acetyl-L-homoserine; O-Succinyl-L-homoserine; S-Adenosylmethioninamine; 4-Methylthio-2-oxobutanoic acid; 1-Aminocyclopropane-1-carboxylate; L-Homocystine; Thiocysteine; Dehydroalanine; L-Cystathionine; (S)-2-Aminobutanoate; L-Methionine S-oxide; 4-Phospho-L-aspartate; 5-Methylthio-D-ribose; N-Formylmethionine; 3-Phosphonooxypyruvate; S-Inosyl-L-homocysteine; S-Ribosyl-L-homocysteine; S-Methyl-5-thio-D-ribose 1-phosphate; S-Methyl-5-thio-D-ribulose 1-phosphate; Nicotianamine; Aminoacyl-L-methionine; S-Glutathionyl-L-cysteine; 3-Sulfinylpyruvate; 3-Sulfopyruvate; 3-Mercaptolactate; S-Sulfo-L-cysteine; Ethylene; 3-(Methylthio)propanoate; Sulfur dioxide; 1-Deoxy-D-xylulose 5-phosphate; HSO3-; (S)-3-Sulfolactate; (2R)-3-Sulfolactate; 1,2-Dihydroxy-5-(methylthio)pent-1-en-3-one; 2,3-Diketo-5-methylthiopentyl-1-phosphate; 2-Hydroxy-3-keto-5-methylthiopentenyl-1-phosphate; N-Acyl-L-homoserine lactone; 5'-S-Methyl-5'-thioinosine; gamma-L-Glutamyl-L-2-aminobutyrate; Ophthalmate; S-Methyl-1-thio-D-xylulose 5-phosphate

This pathway is Cysteine and methionine metabolism - Comamonas antarctica.
KEGG pathway aant00270
Class: Metabolism > Amino acid metabolism

Cysteine and methionine are sulfur-containing amino acids. Cysteine is synthesized from serine through different pathways in different organism groups. In bacteria and plants, cysteine is converted from serine (via acetylserine) by transfer of hydrogen sulfide. In animals, methionine-derived homocysteine is used as sulfur source and its condensation product with serine (cystathionine) is converted to cysteine. Cysteine is metabolized to pyruvate in multiple routes. Methionine is an essential amino acid, which animals cannot synthesize. In bacteria and plants, methionine is synthesized from aspartate. S-Adenosylmethionine (SAM), synthesized from methionine and ATP, is a methyl group donor in many important transfer reactions including DNA methylation for regulation of gene expression. SAM may also be used to regenerate methionine in the methionine salvage pathway.

## Modules complete in this genome
Cysteine biosynthesis, serine => cysteine (M00021)

## Related pathways
Glycolysis / Gluconeogenesis; Alanine, aspartate and glutamate metabolism; Glycine, serine and threonine metabolism; Valine, leucine and isoleucine biosynthesis; Glutathione metabolism; Pyruvate metabolism; Propanoate metabolism; Pantothenate and CoA biosynthesis; Terpenoid backbone biosynthesis; Sulfur metabolism
